MapMan bin: Photosynthesis > photophosphorylation > chlororespiration > NADH dehydrogenase-like (NDH) complex > lumen subcomplex L > component PnsL5
Species: Olea europaea
Database: MapMan bin assignment (PLAZA 5.0)
Identifier: 1.1.8.1.4.5
Parent bin: Photosynthesis > photophosphorylation > chlororespiration > NADH dehydrogenase-like (NDH) complex > lumen subcomplex L

Genes assigned to this bin (1):
- Oeu001319.1
